DNA damage response > DNA repair polymerase activities > DNA polymerase zeta heterodimer > catalytic subunit REV3
Vaccinium macrocarpon, MapMan bin assignment (PLAZA 5.0)

Identifier: 14.2.6.1
Parent bin: DNA damage response > DNA repair polymerase activities > DNA polymerase zeta heterodimer

Genes assigned to this bin (2):
- vmacro04830
- vmacro04986
